Pentose phosphate pathway in Extensimonas vulgaris

Class: Carbohydrate degradation. Proteins placed by automatic annotation (unreviewed entries).

Sub-pathway: D-ribose 5-phosphate from D-ribulose 5-phosphate (non-oxidative stage)
Step 1 of 1: ribose-5-phosphate isomerase (EC 5.3.1.6). Genes: rpiA (DFR45_10784, A0A369ANI6)
  aldehydo-D-ribose 5-phosphate = D-ribulose 5-phosphate [RHEA:14657]

Sub-pathway: D-glyceraldehyde 3-phosphate and beta-D-fructose 6-phosphate from D-ribose 5-phosphate and D-xylulose 5-phosphate (non-oxidative stage)
Step 2 of 3: transaldolase (EC 2.2.1.2). Genes: tal (DFR45_10564, A0A369AK40)
  D-sedoheptulose 7-phosphate + D-glyceraldehyde 3-phosphate = D-erythrose 4-phosphate + beta-D-fructose 6-phosphate [RHEA:17053]

Sub-pathway: D-ribulose 5-phosphate from D-glucose 6-phosphate (oxidative stage)
Step 1 of 3: glucose-6-phosphate dehydrogenase (NADP(+)) (EC 1.1.1.49); glucose-6-phosphate dehydrogenase [NAD(P)(+)] (EC 1.1.1.363). Genes: zwf (DFR45_103234, A0A369APW7)
  D-glucose 6-phosphate + NADP(+) = 6-phospho-D-glucono-1,5-lactone + NADPH + H(+) [RHEA:15841]
